# Osr2
Organism: Rattus norvegicus (translated from human by orthology)
Identifier: Q6AY34
Protein name: Protein odd-skipped-related 2

Regulation collected from pathway and interaction resources:
1. Pax9 induces transcription of Osr2 [ExTRI, NTNU.Curated; PMID 21420399, 24173808]
2. Atf2 (Cyclic AMP-dependent transcription factor ATF-2) induces transcription of Osr2 [ExTRI, NTNU.Curated; PMID 22542937]
3. Foxp3 regulates transcription of Osr2 [HTRIdb; PMID 20554955]
4. Runx2 induces transcription of Osr2 [ExTRI, NTNU.Curated; PMID 22542937]
5. Smad3 (SMAD family member 3) induces transcription of Osr2 [ExTRI, NTNU.Curated; PMID 22542937]